Organism: Paenirhodobacter hankyongi. Proteins placed by automatic annotation (unreviewed entries).

Sub-pathway: D-ribose 5-phosphate from beta-D-ribopyranose
Step 2 of 2: ribokinase (EC 2.7.1.15). Genes: rbsK (DYS74_03435, A0A421BVY0)
  D-ribose + ATP = D-ribose 5-phosphate + ADP + H(+) [RHEA:13697]

Pathway: D-ribose degradation (carbohydrate metabolism) in Paenirhodobacter hankyongi.
